Glycerolipid metabolism - Rosistilla oblonga
KEGG pathway rol00561
Organism: Rosistilla oblonga (Prokaryotes > Bacteria > Planctomycetota > Rosistilla)
Genes are placed on KEGG's reference pathway by orthology. The organism may not use every step.
Class: Metabolism > Lipid metabolism

## Acylglycerol degradation (module M00098, partly present)
(1) Triacylglycerol => 1,2-Diacyl-sn-glycerol. Triacylglycerol + H2O <=> 1,2-Diacyl-sn-glycerol + Fatty acid (R02250, EC 3.1.1.3). Catalysed by triacylglycerol lipase: CA51_40250, CA51_43420.
(2) 1,2-Diacyl-sn-glycerol => 1-Acylglycerol. 1,2-Diacyl-sn-glycerol + H2O <=> 1-Acylglycerol + Fatty acid (R02687, EC 3.1.1.3). Catalysed by triacylglycerol lipase: CA51_40250, CA51_43420.
(3) 1-Acylglycerol => Glycerol. Reaction R01351. No gene is listed for this step.

## Further reactions
* sn-Glycerol 3-phosphate => Glycerol. sn-Glycerol 3-phosphate + H2O <=> Glycerol + Orthophosphate (R00841, EC 3.1.3.21). Catalysed by (DL)-glycerol-3-phosphatase: CA51_48520.
* Glycerol => sn-Glycerol 3-phosphate. ATP + Glycerol <=> ADP + sn-Glycerol 3-phosphate (R00847, EC 2.7.1.30). Catalysed by glycerol kinase: glpK (CA51_40100).
* 1,2-Diacyl-sn-glycerol => Phosphatidate. ATP + 1,2-Diacyl-sn-glycerol <=> ADP + Phosphatidate (R02240, EC 2.7.1.107). Catalysed by diacylglycerol kinase (ATP): bmrU (CA51_46260).
* D-Glyceraldehyde <=> D-Glycerate. D-Glyceraldehyde + NAD+ + H2O <=> D-Glycerate + NADH + H+ (R01752, EC 1.2.1.3). Catalysed by aldehyde dehydrogenase (NAD+): aldA (CA51_10900), puuC (CA51_39220).
* D-Glycerate => 2-Phospho-D-glycerate. D-Glycerate + ATP <=> 2-Phospho-D-glycerate + ADP (R08572, EC 2.7.1.165). Catalysed by glycerate 2-kinase: ttuD (CA51_16540).
